# nitrendipine pharmacodynamics pathway

Organism: Mus musculus
Source: Rat Genome Database Pathway Ontology annotations
Evidence codes: ISO sequence orthology

The pathway of nitrendipine-target interaction and of the biochemical or physiological responses to drug. Genetic variations can cause differences in the response of the organism to the drug.

Genes annotated directly: ISO from SMPDB (60):
- Kcnd3 (potassium voltage-gated channel, Shal-related family, member 3)
- Sntb2 (syntrophin, basic 2)
- Tnni3 (troponin I, cardiac 3)
- Itpr1 (inositol 1,4,5-trisphosphate receptor 1)
- Snta1 (syntrophin, acidic 1)
- Abcc8 (ATP-binding cassette, sub-family C member 8)
- Cacnb1 (calcium channel, voltage-dependent, beta 1 subunit)
- Cacna1h (calcium channel, voltage-dependent, T type, alpha 1H subunit)
- Atp2a2 (ATPase, Ca++ transporting, cardiac muscle, slow twitch 2)
- Chrm2 (cholinergic receptor, muscarinic 2, cardiac)
- Tnnt1 (troponin T1, skeletal, slow)
- Kcna5 (potassium voltage-gated channel, shaker-related subfamily, member 5)
- Kcnip2 (Kv channel-interacting protein 2)
- Tpm2 (tropomyosin 2, beta)
- Kcne1 (potassium voltage-gated channel, Isk-related subfamily, member 1)
- Cacna1c (calcium channel, voltage-dependent, L type, alpha 1C subunit)
- Atp1a3 (ATPase, Na+/K+ transporting, alpha 3 polypeptide)
- Kcne2 (potassium voltage-gated channel, Isk-related subfamily, gene 2)
- Tnni2 (troponin I, skeletal, fast 2)
- Dlg1 (discs large MAGUK scaffold protein 1)
- Tnnc2 (troponin C2, fast)
- Cacna2d2 (calcium channel, voltage-dependent, alpha 2/delta subunit 2)
- Abcc9 (ATP-binding cassette, sub-family C member 9)
- Kcnj3 (potassium inwardly-rectifying channel, subfamily J, member 3)
- Tnni1 (troponin I, skeletal, slow 1)
- Atp1b3 (ATPase, Na+/K+ transporting, beta 3 polypeptide)
- Kcnh2 (potassium voltage-gated channel, subfamily H (eag-related), member 2)
- Prkar1a (protein kinase, cAMP dependent regulatory, type I, alpha)
- Alg10 (ALG10 alpha-1,2-glucosyltransferase)
- Fxyd2 (FXYD domain-containing ion transport regulator 2)
- Kcnj4 (potassium inwardly-rectifying channel, subfamily J, member 4)
- Atp1b2 (ATPase, Na+/K+ transporting, beta 2 polypeptide)
- Hcn4 (hyperpolarization-activated, cyclic nucleotide-gated K+ 4)
- Kcnq1 (potassium voltage-gated channel, subfamily Q, member 1)
- Calm1 (calmodulin 1)
- Scn5a (sodium channel, voltage-gated, type V, alpha)
- Sntb1 (syntrophin, basic 1)
- Pln (phospholamban)
- Atp1a2 (ATPase, Na+/K+ transporting, alpha 2 polypeptide)
- Atp1a1 (ATPase, Na+/K+ transporting, alpha 1 polypeptide)
- Atp1b1 (ATPase, Na+/K+ transporting, beta 1 polypeptide)
- Ryr2 (ryanodine receptor 2, cardiac)
- Agtr1a (angiotensin II receptor, type 1a)
- Slc8a1 (solute carrier family 8 (sodium/calcium exchanger), member 1)
- Kcnk1 (potassium channel, subfamily K, member 1)
- Tnnt2 (troponin T2, cardiac)
- Kcnj5 (potassium inwardly-rectifying channel, subfamily J, member 5)
- Atp1b4 (ATPase Na+/K+ transporting, beta 4 polypeptide)
- Atp1a4 (ATPase, Na+/K+ transporting, alpha 4 polypeptide)
- Kcnj11 (potassium inwardly rectifying channel, subfamily J, member 11)
- Cacna1g (calcium channel, voltage-dependent, T type, alpha 1G subunit)
- Plcb1 (phospholipase C, beta 1)
- Mylk (myosin, light polypeptide kinase)
- Tnnt3 (troponin T3, skeletal, fast)
- Tpm1 (tropomyosin 1, alpha)
- Prkaca (protein kinase, cAMP dependent, catalytic, alpha)
- Kcnj2 (potassium inwardly-rectifying channel, subfamily J, member 2)
- Tnnc1 (troponin C, cardiac/slow skeletal)
- Adrb1 (adrenergic receptor, beta 1)
- Kcnj8 (potassium inwardly-rectifying channel, subfamily J, member 8)

Identifier: PW:0001903
Parent terms: is a nitrendipine drug pathway
